Murein Biosynthesis in Nocardioides dokdonensis FR1436
Subsystem of EMBL GEMs Nocardioides dokdonensis FR1436, a genome-scale metabolic model of Nocardioides dokdonensis FR1436. It holds 8 reactions and 5 genes.
The model file names no subsystems; reactions are grouped by the subsystem or pathway that their identifiers have in BiGG, VMH, KEGG or MetaCyc, so a group may be only a fragment of its pathway.

1. Murein polymerizing transglycosylase
   2 Undecaprenyl-diphospho-N-acetylmuramoyl-(N-acetylglucosamine)-L-ala-D-glu-meso-2,6-diaminopimeloyl-D-ala-D-ala [cytosol] → 2 H+ [cytosol] + 2 Undecaprenyl diphosphate [cytosol] + Two linked disacharide pentapeptide murein units (uncrosslinked, middle of chain) [periplasm]
   Genes: WP_068107456.1 or WP_068107523.1 or WP_068107904.1

2. Murein crosslinking transpeptidase 1A:(A2pm->D-ala) (periplasm)
   Two linked disacharide pentapeptide murein units (uncrosslinked, middle of chain) → D-Alanine + Two disacharide linked murein units, pentapeptide crosslinked tetrapeptide (A2pm->D-ala) (middle of chain)  (periplasm)
   Genes: WP_068107523.1 or WP_068109844.1

3. Murein D,D-carboxypeptidase (murein5px4p) (periplasm), EC 3.4.16.4
   H2O + Two disacharide linked murein units, pentapeptide crosslinked tetrapeptide (A2pm->D-ala) (middle of chain) → D-Alanine + Two disacharide linked murein units, tetrapeptide corsslinked tetrapeptide (A2pm->D-ala) (middle of chain)  (periplasm)
   Genes: WP_084527344.1

4. Murein crosslinking transpeptidase 1B:(A2pm->A2pm) (periplasm)
   Two linked disacharide pentapeptide murein units (uncrosslinked, middle of chain) → D-Alanyl-D-alanine + Two disacharide linked murein units, pentapeptide corsslinked tripeptide (A2pm->A2pm) (middle of chain)  (periplasm)
   Genes: WP_068107523.1 or WP_068109844.1

5. Murein L,D-carboxypeptidase (murein5px3p) (periplasm), EC 3.4.17.13
   H2O + Two disacharide linked murein units, pentapeptide corsslinked tripeptide (A2pm->A2pm) (middle of chain) → D-Alanyl-D-alanine + Two disacharide linked murein units, tripeptide crosslinked tripeptide (A2pm->A2pm) (middle of chain)  (periplasm)

6. Murein D,D-carboxypeptidase (murein5p5p) (periplasm), EC 3.4.16.4
   H2O + Two linked disacharide pentapeptide murein units (uncrosslinked, middle of chain) → D-Alanine + Two linked disacharide pentapeptide and tetrapeptide murein units (uncrosslinked, middle of chain)  (periplasm)
   Genes: WP_084527344.1

7. Murein D,D-carboxypeptidase (murein5p4p) (periplasm), EC 3.4.16.4
   H2O + Two linked disacharide pentapeptide and tetrapeptide murein units (uncrosslinked, middle of chain) → D-Alanine + Two linked disacharide tetrapeptide murein units (uncrosslinked, middle of chain)  (periplasm)
   Genes: WP_084527344.1

8. Murein L,D-carboxypeptidase (murein4p4p) (periplasm), EC 3.4.17.13
   H2O + Two linked disacharide tetrapeptide murein units (uncrosslinked, middle of chain) → D-Alanine + Two linked disacharide tetrapeptide and tripeptide murein units (uncrosslinked, middle of chain)  (periplasm)

Genes: WP_068107523.1, WP_068109844.1, WP_084527344.1, WP_068107456.1, WP_068107904.1